Complex: Predicted complex SLAMF7-TBC1D23
Organism: Homo sapiens
Complex Portal accession: CPX-17887

Components:
SLAMF7 (SLAM family member 7, UniProt Q9NQ25)
TBC1D23 (TBC1 domain family member 23, UniProt Q9NUY8)

hu.MAP: huMAP3_02134.1
Evidence: machine learning method evidence used in automatic assertion (ECO:0008004)